Organism: Channa argus. Proteins placed by automatic annotation (unreviewed entries).

Member: carnitine O-palmitoyltransferase (EC 2.3.1.21). Genes: EXN66_Car004689 (A0A6G1PFJ8), EXN66_Car004598 (A0A6G1PFX3), EXN66_Car020168 (A0A6G1QQ63)
  (R)-carnitine + hexadecanoyl-CoA = O-hexadecanoyl-(R)-carnitine + CoA [RHEA:12661]
Member: carnitine O-palmitoyltransferase (EC 2.3.1.21); carnitine O-octanoyltransferase (EC 2.3.1.137). Genes: EXN66_Car007004 (A0A6G1PM79)
  (R)-carnitine + hexadecanoyl-CoA = O-hexadecanoyl-(R)-carnitine + CoA [RHEA:12661]
  octanoyl-CoA + (R)-carnitine = O-octanoyl-(R)-carnitine + CoA [RHEA:17177]
  4,8-dimethylnonanoyl-CoA + (R)-carnitine = O-4,8-dimethylnonanoyl-(R)-carnitine + CoA [RHEA:44860]
  (R)-carnitine + (9Z)-octadecenoyl-CoA = O-(9Z)-octadecenoyl-(R)-carnitine + CoA [RHEA:44856]
  (5Z)-tetradecenoyl-CoA + (R)-carnitine = O-(5Z)-tetradecenoyl-(R)-carnitine + CoA [RHEA:44852]
  decanoyl-CoA + (R)-carnitine = O-decanoyl-(R)-carnitine + CoA [RHEA:44828]
  (R)-carnitine + octadecanoyl-CoA = O-octadecanoyl-(R)-carnitine + CoA [RHEA:44840]
  (9Z)-tetradecenoyl-CoA + (R)-carnitine = O-(9Z)-tetradecenoyl-(R)-carnitine + CoA [RHEA:44848]
  tetradecanoyl-CoA + (R)-carnitine = O-tetradecanoyl-(R)-carnitine + CoA [RHEA:44832]
  dodecanoyl-CoA + (R)-carnitine = O-dodecanoyl-R-carnitine + CoA [RHEA:40279]
  eicosanoyl-CoA + (R)-carnitine = O-eicosanoyl-(R)-carnitine + CoA [RHEA:44844]
Member: enoyl-CoA hydratase (EC 4.2.1.17); long-chain-3-hydroxyacyl-CoA dehydrogenase (EC 1.1.1.211). Genes: EXN66_Car016648 (A0A6G1QE59)
  a (3S)-3-hydroxyacyl-CoA = a (2E)-enoyl-CoA + H2O [RHEA:16105]
  a 4-saturated-(3S)-3-hydroxyacyl-CoA = a (3E)-enoyl-CoA + H2O [RHEA:20724]
  (3S)-hydroxyhexadecanoyl-CoA + NAD(+) = 3-oxohexadecanoyl-CoA + NADH + H(+) [RHEA:31159]
  (3S)-hydroxydecanoyl-CoA + NAD(+) = 3-oxodecanoyl-CoA + NADH + H(+) [RHEA:31187]
  (3S)-hydroxyhexadecanoyl-CoA = (2E)-hexadecenoyl-CoA + H2O [RHEA:31163]
  (3S)-hydroxyoctanoyl-CoA + NAD(+) = 3-oxooctanoyl-CoA + NADH + H(+) [RHEA:31195]
  (3S)-3-hydroxydodecanoyl-CoA + NAD(+) = 3-oxododecanoyl-CoA + NADH + H(+) [RHEA:31179]
  (3S)-hydroxyoctanoyl-CoA = (2E)-octenoyl-CoA + H2O [RHEA:31199]
  (3S)-hydroxytetradecanoyl-CoA + NAD(+) = 3-oxotetradecanoyl-CoA + NADH + H(+) [RHEA:31167]
  (3S)-3-hydroxydodecanoyl-CoA = (2E)-dodecenoyl-CoA + H2O [RHEA:31075]
  1'-[1,2-di-(9Z,12Z-octadecadienoyl)-sn-glycero-3-phospho]-3'-[1-(9Z,12Z-octadecadienoyl)-sn-glycero-3-phospho]-glycerol + (9Z,12Z)-octadecadienoyl-CoA = 1',3'-bis-[1,2-di-(9Z,12Z-octadecadienoyl)-sn-glycero-3-phospho]-glycerol + CoA [RHEA:43672]
  a long-chain (3S)-3-hydroxy fatty acyl-CoA + NAD(+) = a long-chain 3-oxo-fatty acyl-CoA + NADH + H(+) [RHEA:52656]
  1'-[1,2-di-(9Z,12Z-octadecadienoyl)-sn-glycero-3-phospho]-3'-[1-(9Z,12Z-octadecadienoyl)-sn-glycero-3-phospho]-glycerol + (9Z)-octadecenoyl-CoA = 1'-[1,2-di-(9Z,12Z-octadecadienoyl)-sn-glycero-3-phospho]-3'-[1-(9Z,12Z-octadecadienoyl)-2-(9Z-octadecenoyl)-sn-glycero-3-phospho]-glycerol + CoA [RHEA:43676]
  1'-[1,2-di-(9Z,12Z-octadecadienoyl)-sn-glycero-3-phospho]-3'-[1-(9Z,12Z-octadecadienoyl)-sn-glycero-3-phospho]-glycerol + hexadecanoyl-CoA = 1'-[1,2-di-(9Z,12Z-octadecadienoyl)-sn-glycero-3-phospho]-3'-[1-(9Z,12Z-octadecadienoyl)-2-hexadecanoyl-sn-glycero-3-phospho]-glycerol + CoA [RHEA:43680]
Member: 3-hydroxyacyl-CoA dehydrogenase (EC 1.1.1.35); enoyl-CoA hydratase (EC 4.2.1.17); Delta(3)-Delta(2)-enoyl-CoA isomerase (EC 5.3.3.8). Genes: EXN66_Car010611 (A0A6G1PXD5)
  a (3S)-3-hydroxyacyl-CoA + NAD(+) = a 3-oxoacyl-CoA + NADH + H(+) [RHEA:22432]
  a 4-saturated-(3S)-3-hydroxyacyl-CoA = a (3E)-enoyl-CoA + H2O [RHEA:20724]
  a (3E)-enoyl-CoA = a 4-saturated (2E)-enoyl-CoA [RHEA:45228]
  a (3Z)-enoyl-CoA = a 4-saturated (2E)-enoyl-CoA [RHEA:45900]
  (3S)-hydroxyhexadecanoyl-CoA + NAD(+) = 3-oxohexadecanoyl-CoA + NADH + H(+) [RHEA:31159]
  (3S)-hydroxyhexanoyl-CoA = (2E)-hexenoyl-CoA + H2O [RHEA:30547]
  (3S)-hydroxydecanoyl-CoA = (2E)-decenoyl-CoA + H2O [RHEA:31191]
  (3S)-hydroxydecanoyl-CoA + NAD(+) = 3-oxodecanoyl-CoA + NADH + H(+) [RHEA:31187]
  (3E)-decenoyl-CoA = (2E)-decenoyl-CoA [RHEA:45752]
  (3E)-hexenoyl-CoA = (2E)-hexenoyl-CoA [RHEA:45736]
  (3S)-hydroxyhexadecanoyl-CoA = (2E)-hexadecenoyl-CoA + H2O [RHEA:31163]
  (3Z)-hexenoyl-CoA = (2E)-hexenoyl-CoA [RHEA:45748]
  (3E,5Z)-octadienoyl-CoA = (2E,5Z)-octadienoyl-CoA [RHEA:49932]
  (3E,5Z)-tetradecadienoyl-CoA = (2E,5Z)-tetradecadienoyl-CoA [RHEA:47464]
  (2S,3S)-3-hydroxy-2-methylbutanoyl-CoA = (2E)-2-methylbut-2-enoyl-CoA + H2O [RHEA:31119]
  (3S)-hydroxyhexadecanedioyl-CoA + NAD(+) = 3-oxohexadecanedioyl-CoA + NADH + H(+) [RHEA:40267]
  (2E)-hexadecenedioyl-CoA + H2O = (3S)-hydroxyhexadecanedioyl-CoA [RHEA:40259]
Other members. Genes: EXN66_Car011301 (A0A6G1PZC9), EXN66_Car015321 (A0A6G1QB34)

Pathway: fatty acid beta-oxidation (lipid metabolism) in Channa argus.
